Organism: Georhizobium profundi. Proteins placed by automatic annotation (unreviewed entries).

Sub-pathway: menaquinol from 1,4-dihydroxy-2-naphthoate
Step 2 of 2: demethylmenaquinone methyltransferase (EC 2.1.1.163); 2-methoxy-6-polyprenyl-1,4-benzoquinol methylase (EC 2.1.1.201). Genes: ubiE (D5400_21180, A0A3Q8XRG0)
  a 2-demethylmenaquinol + S-adenosyl-L-methionine = a menaquinol + S-adenosyl-L-homocysteine + H(+) [RHEA:42640]
  a 2-methoxy-6-(all-trans-polyprenyl)benzene-1,4-diol + S-adenosyl-L-methionine = a 5-methoxy-2-methyl-3-(all-trans-polyprenyl)benzene-1,4-diol + S-adenosyl-L-homocysteine + H(+) [RHEA:28286]

Pathway: menaquinone biosynthesis (quinol/quinone metabolism) in Georhizobium profundi.
